Organism: Entomomonas moraniae. Proteins placed by automatic annotation (unreviewed entries).

Sub-pathway: UDP-N-acetyl-alpha-D-glucosamine from N-acetyl-alpha-D-glucosamine 1-phosphate
Step 1 of 1: UDP-N-acetylglucosamine diphosphorylase (EC 2.7.7.23); glucosamine-1-phosphate N-acetyltransferase (EC 2.3.1.157). Genes: glmU (DM558_12675, A0A3Q9JMH6)
  N-acetyl-alpha-D-glucosamine 1-phosphate + UTP + H(+) = UDP-N-acetyl-alpha-D-glucosamine + diphosphate [RHEA:13509]
  alpha-D-glucosamine 1-phosphate + acetyl-CoA = N-acetyl-alpha-D-glucosamine 1-phosphate + CoA + H(+) [RHEA:13725]

Pathway: UDP-N-acetyl-alpha-D-glucosamine biosynthesis (nucleotide-sugar biosynthesis) in Entomomonas moraniae.
